Carbohydrate-active enzymes of one genome, by CAZy family (JGI protein ids).
Glycoside Hydrolases (GH) in 43 proteins; GlycosylTransferases (GT) in 66 proteins; Carbohydrate Esterases (CE) in 2 proteins; Auxiliary Activitys (AA) in 8 proteins; Carbohydrate-Binding Modules (CBM) in 11 proteins

GH3
  33946
GH5
  83969
  23310
  52092
  82736
GH13
  52469
  70805
  70086
GH13+GH133
  83799
GH15
  14133
GH16
  46113
  52760
GH17
  4505
  82513
  45726
GH18
  14333
  50491
GH18+CBM19
  40799
GH31
  51907
GH37
  46529
GH38
  19326
GH47
  9476
  47558
  8473
  83059
GH63
  68380
GH65+CBMnc
  8889
GH72
  84382
  70614
GH72+CBM43
  81674
GH76
  82760
GH81
  7937
  27321
GH125
  83820
  83821
GH132
  82704
  58794
  20478
GHnc
  44622
  83258
GT1
  24820
  81477
  43296
GT2
  81629
  8098
  48915
  9032
  49452
  54766
  75916
  52139
  44995
GT3
  60677
GT4
  24751
  49128
  74649
GT8
  49004
  81847
GT15
  76209
  12468
  47276
  68259
  28097
  23051
  83020
GT20
  83339
  21412
  49385
GT21
  84313
GT22
  48200
  42918
  47355
  83640
GT24
  28763
GT32
  46663
  39923
GT33
  81901
GT34
  50022
  49778
  45914
  46484
GT35
  40802
GT39
  45766
  83824
  84122
  81897
GT41
  84131
GT48
  21892
GT50
  82369
GT57
  45943
  12496
GT58
  46203
GT59
  57500
GT62
  46642
  9681
  82493
GT66
  45124
GT71
  53427
  47409
  47622
  83908
GT76
  83970
GTnc
  47413
  51316
  47623
  84365
CE4
  70463
  75084
AA1
  82212
  46756
AA2
  53740
  84267
AA6
  49339
  72710
  49770
  81845
CBM18+GH16
  46525
CBM21
  84611
  84544
CBM48
  81868
  81724
  82797
  48157
CBM48+GH13
  53775

Name of this entry: Nadsonia fulvescens var. elongata DSM 6958 (Nadfu1).